Endocytosis - Cucumis melo (muskmelon)
KEGG pathway cmo04144
Organism: Cucumis melo (muskmelon) (Eukaryotes > Plants > Eudicots > Cucumber family)
Genes are placed on KEGG's reference pathway by orthology. The organism may not use every step.
Class: Cellular Processes > Transport and catabolism

Interactions and regulation (reference wiring, genes placed by orthology):
103501350 [CHMP5]/103489370 [CHMP5] binds 103497939 [VPS4]/103497940 [VPS4].
103497939 [VPS4]/103497940 [VPS4] binds 103491081 [VTA1].
103503835 [CHMP7] binds 103498351 [CHMP4A_B]/103492284 [CHMP4A_B].
103498351 [CHMP4A_B]/103492284 [CHMP4A_B] binds 103504580 [PDCD6IP].
103500745 [CHMP1]/103490004 [CHMP1] binds the complex of 103497939 [VPS4]/103497940 [VPS4] + 103491081 [VTA1] and 103500700 [CHMP2A] group (103500700 [CHMP2A], 103492353 [CHMP2A], 103484281 [CHMP2A], 103489723 [CHMP2B]).

Genes:
103503405: phosphatidylinositol 4-phosphate 5-kinase 1 isoform X2 [K00889; EC 2.7.1.68]
103503435: phosphatidylinositol 4-phosphate 5-kinase 6-like [K00889; EC 2.7.1.68]
103495815: phosphatidylinositol 4-phosphate 5-kinase 5-like [K00889; EC 2.7.1.68]
103487565: phosphatidylinositol 4-phosphate 5-kinase 1-like [K00889; EC 2.7.1.68]
103491305: phosphatidylinositol 4-phosphate 5-kinase 7-like isoform X1 [K00889; EC 2.7.1.68]
103483211: phosphatidylinositol 4-phosphate 5-kinase 10 isoform X1 [K00889; EC 2.7.1.68]
103486523: phosphatidylinositol 4-phosphate 5-kinase 9 [K00889; EC 2.7.1.68]
103489570: phosphatidylinositol 4-phosphate 5-kinase 6-like [K00889; EC 2.7.1.68]
103499794: phospholipase D alpha 1 [K01115; EC 3.1.4.4]
103494522: phospholipase D zeta 2-like [K01115; EC 3.1.4.4]
103494704: phospholipase D alpha 1 [K01115; EC 3.1.4.4]
103488380: phospholipase D delta-like [K01115; EC 3.1.4.4]
103490014: phospholipase D alpha 4 [K01115; EC 3.1.4.4]
103485168: phospholipase D delta [K01115; EC 3.1.4.4]
103490965: phospholipase D beta 1-like [K01115; EC 3.1.4.4]
103488309: phospholipase D alpha 1-like [K01115; EC 3.1.4.4]
103497819: phospholipase D zeta 1 isoform X1 [K01115; EC 3.1.4.4]
103499049: phospholipase D beta 2-like [K01115; EC 3.1.4.4]
103485398: dynamin-2A-like isoform X1 [K01528; EC 3.6.5.5]
103498639: dynamin-2A-like isoform X1 [K01528; EC 3.6.5.5]
103485582: clathrin heavy chain 1 isoform X1 [K04646]
103497983: AP-2 complex subunit alpha-1-like [K11824]
103503532: AP-2 complex subunit mu [K11826]
103503878: AP-2 complex subunit sigma [K11827]
103494512: clathrin interactor EPSIN 2 isoform X1 [K12471]
103497166: uncharacterized protein LOC103497166 isoform X1 [K12471]
103488591: clathrin interactor EPSIN 3-like isoform X1 [K12471]
103487801: clathrin interactor EPSIN 1 isoform X1 [K12471]
103498779: ENTH domain-containing protein C794.11c-like [K12471]
103500210: epsin-2-like [K12471]
103483581: uncharacterized protein LOC103483581 [K12471]
103493829: uncharacterized protein LOC103493829 isoform X1 [K12472]
103490209: uncharacterized protein LOC103490209 [K12472]
103497324: protein EARLY-RESPONSIVE TO DEHYDRATION 7, chloroplastic-like [K19366]
103490684: protein EARLY-RESPONSIVE TO DEHYDRATION 7, chloroplastic isoform X1 [K19366]
103485464: actin-related protein 2 isoform X1 [K17260]
103488939: actin-related protein 3 [K18584]
103491371: actin-related protein 2/3 complex subunit 1A-like [K05757]
103483557: actin-related protein 2/3 complex subunit 2B [K05758]
103484228: actin-related protein 2/3 complex subunit 2A [K05758]
103496939: actin-related protein 2/3 complex subunit 3 [K05756]
103496896: actin-related protein 2/3 complex subunit 4 isoform X1 [K05755]
103496175: actin-related protein 2/3 complex subunit 4-like [K05755]
103485501: actin-related protein 2/3 complex subunit 5A [K05754]
103496889: stromal 70 kDa heat shock-related protein, chloroplastic [K03283]
103490108: heat shock cognate 70 kDa protein 2 [K03283]
103492106: heat shock 70 kDa protein [K03283]
103498170: heat shock cognate 70 kDa protein 2-like [K03283]
103498164: heat shock cognate 70 kDa protein [K03283]
103500413: stromal 70 kDa heat shock-related protein, chloroplastic-like [K03283]
103494571: F-actin-capping protein subunit alpha [K10364]
103496568: probable F-actin-capping protein subunit beta isoform X1 [K10365]
103493980: vacuolar protein sorting-associated protein 29 [K18467]
103486118: vacuolar protein sorting-associated protein 26A [K18466]
103499023: vacuolar protein sorting-associated protein 26A-like isoform X1 [K18466]
103503864: vacuolar protein sorting-associated protein 35B [K18468]
103490678: vacuolar protein sorting-associated protein 35A-like isoform X1 [K18468]
103488847: AMSH-like ubiquitin thioesterase 1 [K11866; EC 3.4.19.12]
103497805: AMSH-like ubiquitin thioesterase 3 [K11866; EC 3.4.19.12]
103500590: ras-related protein Rab7 [K07897; EC 3.6.5.2]
103490155: ras-related protein Rab7 isoform X1 [K07897; EC 3.6.5.2]
103497479: ras-related protein Rab7-like isoform X1 [K07897; EC 3.6.5.2]
103489588: ras-related protein Rab7 [K07897; EC 3.6.5.2]
103488816: protein ELC-like [K12183]
103484547: vacuolar protein sorting-associated protein 28 homolog 2 [K12184]
103486542: vacuolar protein-sorting-associated protein 37 homolog 2-like [K12185]
103501596: vacuolar protein sorting-associated protein 22 homolog 1 [K12188]
103488431: vacuolar protein sorting-associated protein 36 [K12190]
103490745: vacuolar protein sorting-associated protein 25 isoform X1 [K12189]
103486109: vacuolar protein sorting-associated protein 20 homolog 2-like [K12195]
103498351: vacuolar protein sorting-associated protein 32 homolog 2 [K12194]
103492284: vacuolar protein sorting-associated protein 32 homolog 2 [K12194]
103501246: vacuolar protein sorting-associated protein 24 homolog 1 [K12193]
103500700: vacuolar protein sorting-associated protein 2 homolog 1-like [K12191]
103492353: vacuolar protein sorting-associated protein 2 homolog 1 [K12191]
103484281: vacuolar protein sorting-associated protein 2 homolog 2 isoform X1 [K12191]
103489723: vacuolar protein sorting-associated protein 2 homolog 3 [K12192]
103503835: uncharacterized protein LOC103503835 isoform X1 [K15053]
103497939: protein SUPPRESSOR OF K(+) TRANSPORT GROWTH DEFECT 1-like [K12196]
103497940: protein SUPPRESSOR OF K(+) TRANSPORT GROWTH DEFECT 1 [K12196]
103491081: protein HOMOLOG OF MAMMALIAN LYST-INTERACTING PROTEIN 5 [K12199]
103500745: ESCRT-related protein CHMP1B [K12197]
103490004: ESCRT-related protein CHMP1B-like [K12197]
103501350: vacuolar protein sorting-associated protein 60.2-like [K12198]
103489370: vacuolar protein sorting-associated protein 60.1 [K12198]
103504580: vacuolar-sorting protein BRO1 [K12200]
103483062: uncharacterized protein LOC103483062 [K19367]
103500911: sorting nexin 1 [K17917]
103496444: ras-related protein RABF1 [K07889]
103498306: ras-related protein RABF2b [K07889]
103491088: EH domain-containing protein 1 [K12483]
103498230: EH domain-containing protein 1 [K12483]
103485650: vacuolar protein sorting-associated protein 45 homolog isoform X1 [K12479]
103500219: ras-related protein RABE1c-like [K07901]
103489977: ras-related protein RABE1a [K07901]
103490585: ras-related protein RABE1c [K07901]
103486412: ras-related protein RABE1c-like [K07901]
103487076: ras-related protein RABA1c [K07904]
103494499: ras-related protein RABA5d [K07904]
103485535: ras-related protein Rab2BV [K07904]
103495492: ras-related protein Rab11D [K07904]
103484436: ras-related protein RABA1c-like [K07904]
103484955: ras-related protein Rab11A [K07904]
103492947: ras-related protein RABA1b-like [K07904]
103493317: ras-related protein RABA2a [K07904]
103499562: ras-related protein RABA4d [K07904]
103501722: ras-related protein RABA5a [K07904]
103502054: ras-related protein Rab11C [K07904]
103500306: ras-related protein RABA4c isoform X1 [K07904]
103501795: ras-related protein RABA1f [K07904]
103482673: kinesin-like protein KIN-UA isoform X2 [K10396; EC 5.6.1.3]
103496449: kinesin-like protein KIN-UC [K10396; EC 5.6.1.3]
103483343: kinesin-like protein KIN-UB [K10396; EC 5.6.1.3]
103488311: ADP-ribosylation factor GTPase-activating protein AGD12-like [K12486]
103503228: probable ADP-ribosylation factor GTPase-activating protein AGD11 isoform X1 [K12486]
103504617: probable ADP-ribosylation factor GTPase-activating protein AGD15 isoform X1 [K12486]
103494997: ADP-ribosylation factor GTPase-activating protein AGD5 [K12486]
103489503: probable ADP-ribosylation factor GTPase-activating protein AGD11 isoform X1 [K12486]
103503263: ADP-ribosylation factor GTPase-activating protein AGD12-like [K12486]
103494631: ADP-ribosylation factor GTPase-activating protein AGD3 [K12489]
103495062: ADP-ribosylation factor GTPase-activating protein AGD4-like isoform X1 [K12489]
103486399: ADP-ribosylation factor GTPase-activating protein AGD7 [K12492]
103503548: probable ADP-ribosylation factor GTPase-activating protein AGD9 [K12493]
103490780: probable ADP-ribosylation factor GTPase-activating protein AGD8 [K12493]
103483344: brefeldin A-inhibited guanine nucleotide-exchange protein 2-like [K18442]
103492558: brefeldin A-inhibited guanine nucleotide-exchange protein 1 isoform X1 [K18442]
103497742: ARF guanine-nucleotide exchange factor GNL2 [K18443]
103490077: ARF guanine-nucleotide exchange factor GNOM-like [K18443]
103500238: ARF guanine-nucleotide exchange factor GNOM-like [K18443]
103500002: ADP-ribosylation factor-like [K07937]
103487690: ADP-ribosylation factor 2-like isoform X2 [K07937]
103495271: ADP-ribosylation factor 1 [K07937]
103484803: ADP-ribosylation factor 1-like isoform X2 [K07937]
103487103: ADP-ribosylation factor 1-like isoform X1 [K07937]
103487098: ADP-ribosylation factor 1-like isoform X2 [K07937]
103489004: ADP-ribosylation factor 2 isoform X2 [K07937]
103498083: ADP-ribosylation factor 1 [K07937]
103504673: ADP-ribosylation factor-like [K07937]
